7,8-dihydroneopterin triphosphate biosynthesis in Leiothrix lutea

Class: Cofactor biosynthesis. Proteins placed by automatic annotation (unreviewed entries).

Sub-pathway: 7,8-dihydroneopterin triphosphate from GTP
Step 1 of 1: GTP cyclohydrolase I (EC 3.5.4.16). Genes: Gch1 (LEILUT_R08401, A0A7L2A2W2)
  GTP + H2O = 7,8-dihydroneopterin 3'-triphosphate + formate + H(+) [RHEA:17473]
